Signal transducer and activator of transcription 3 (Stat3, UniProt P52631)

Organism: Rattus norvegicus

Function
Signal transducer and transcription activator that mediates cellular responses to interleukins, KITLG/SCF, LEP and other growth factors. Once activated, recruits coactivators, such as NCOA1 or MED1, to the promoter region of the target gene. May mediate cellular responses to activated FGFR1, FGFR2, FGFR3 and FGFR4. Binds to the interleukin-6 (IL-6)-responsive elements identified in the promoters of various acute-phase protein genes. Activated by IL31 through IL31RA. Acts as a regulator of inflammatory response by regulating differentiation of naive CD4(+) T-cells into T-helper Th17 or regulatory T-cells (Treg): deacetylation and oxidation of lysine residues by LOXL3, leads to disrupt STAT3 dimerization and inhibit its transcription activity. Involved in cell cycle regulation by inducing the expression of key genes for the progression from G1 to S phase, such as CCND1 (By similarity). Mediates the effects of LEP on melanocortin production, body energy homeostasis and lactation (By similarity). May play an apoptotic role by transctivating BIRC5 expression under LEP activation. Cytoplasmic STAT3 represses macroautophagy by inhibiting EIF2AK2/PKR activity (By similarity). Plays a crucial role in basal beta cell functions, such as regulation of insulin secretion (By similarity).

Regulation
Tyrosine-protein kinase JAK1 activates (+) Signal transducer and activator of transcription 3
Signal transducer and activator of transcription 3 activates (+) STATs
[Non-receptor tyrosine-protein kinase TYK2:Phosphate] activates (+) Signal transducer and activator of transcription 3
[Phosphate:Tyrosine-protein kinase JAK1] activates (+) Signal transducer and activator of transcription 3
Serine/threonine-protein kinase mTOR activates (+) Signal transducer and activator of transcription 3
Mitogen-activated protein kinase 1 activates (+) Signal transducer and activator of transcription 3